Organism: Catenaria anguillulae PL171. Proteins placed by automatic annotation (unreviewed entries).

Sub-pathway: phenylpyruvate from prephenate
Step 1 of 1: chorismate mutase (EC 5.4.99.5). Genes: BCR44DRAFT_1478806 (A0A1Y2I3N6)
  chorismate = prephenate [RHEA:13897]

Not placed at a step:
Other members. Genes: BCR44DRAFT_1440751 (A0A1Y2HEW6)

Pathway: L-phenylalanine biosynthesis (amino-acid biosynthesis) in Catenaria anguillulae PL171.
